Cytoskeleton organisation > actin and tubulin folding > CCT chaperonin folding complex > subunit gamma (CCT3)
Arabidopsis thaliana, MapMan bin assignment (MapMan store resource 532)

Identifier: 20.3.1.3
Parent bin: Cytoskeleton organisation > actin and tubulin folding > CCT chaperonin folding complex

Genes assigned to this bin (1):
- AT5G26360 (TCP-1/cpn60 chaperonin family protein)
